A KEGG organism pathway
Organism: Duganella dendranthematis (Prokaryotes > Bacteria > Betaproteobacteria > Duganella)
Derived from the reference map by orthology, which does not show that the pathway is active here.

Reaction sequence 1 (genes listed for only part of it):
(1) UDP-N-acetyl-alpha-D-glucosamine => UDP-3-O-(3-hydroxytetradecanoyl)-N-acetylglucosamine. (3R)-3-Hydroxytetradecanoyl-[acyl-carrier protein] + UDP-N-acetyl-alpha-D-glucosamine <=> Acyl-carrier protein + UDP-3-O-(3-hydroxytetradecanoyl)-N-acetylglucosamine (R04567, EC 2.3.1.129). Catalysed by UDP-N-acetylglucosamine acyltransferase: lpxA (HH213_27315).
(2) UDP-3-O-(3-hydroxytetradecanoyl)-N-acetylglucosamine => UDP-3-O-(3-hydroxytetradecanoyl)-D-glucosamine. UDP-3-O-(3-hydroxytetradecanoyl)-N-acetylglucosamine + H2O <=> UDP-3-O-(3-hydroxytetradecanoyl)-D-glucosamine + Acetate (R04587, EC 3.5.1.108). Catalysed by UDP-3-O-[3-hydroxymyristoyl] N-acetylglucosamine deacetylase: HH213_16415.
(3) UDP-3-O-(3-hydroxytetradecanoyl)-D-glucosamine => UDP-2,3-bis(3-hydroxytetradecanoyl)glucosamine. UDP-3-O-(3-hydroxytetradecanoyl)-D-glucosamine + (3R)-3-Hydroxytetradecanoyl-[acyl-carrier protein] <=> UDP-2,3-bis(3-hydroxytetradecanoyl)glucosamine + Acyl-carrier protein (R04550, EC 2.3.1.191). Catalysed by UDP-3-O-[3-hydroxymyristoyl] glucosamine N-acyltransferase: lpxD (HH213_27325).
(4) UDP-2,3-bis(3-hydroxytetradecanoyl)glucosamine => Lipid X. UDP-2,3-bis(3-hydroxytetradecanoyl)glucosamine + H2O <=> UMP + Lipid X (R04549, EC 3.6.1.54). Catalysed by UDP-2,3-diacylglucosamine hydrolase: HH213_22390.
(5) UDP-2,3-bis(3-hydroxytetradecanoyl)glucosamine + Lipid X => Lipid A disaccharide. UDP-2,3-bis(3-hydroxytetradecanoyl)glucosamine + Lipid X <=> UDP + Lipid A disaccharide (R04606, EC 2.4.1.182). Catalysed by lipid-A-disaccharide synthase: lpxB (HH213_27310).
(6) Lipid A disaccharide => 2,3,2'3'-Tetrakis(3-hydroxytetradecanoyl)-D-glucosaminyl-1,6-beta-D-glucosamine 1,4'-bisphosphate. ATP + Lipid A disaccharide <=> ADP + 2,3,2'3'-Tetrakis(3-hydroxytetradecanoyl)-D-glucosaminyl-1,6-beta-D-glucosamine 1,4'-bisphosphate (R04657, EC 2.7.1.130). Catalysed by tetraacyldisaccharide 4'-kinase: HH213_19275.
(7) 2,3,2'3'-Tetrakis(3-hydroxytetradecanoyl)-D-glucosaminyl-1,6-beta-D-glucosamine 1,4'-bisphosphate => 3-Deoxy-D-manno-octulosonyl-lipid IV(A). 2,3,2'3'-Tetrakis(3-hydroxytetradecanoyl)-D-glucosaminyl-1,6-beta-D-glucosamine 1,4'-bisphosphate + CMP-3-deoxy-D-manno-octulosonate <=> 3-Deoxy-D-manno-octulosonyl-lipid IV(A) + CMP (R04658, EC 2.4.99.12). Catalysed by 3-deoxy-D-manno-octulosonic-acid transferase: HH213_06525.
(8) 3-Deoxy-D-manno-octulosonyl-lipid IV(A) => KDO2-lipid IVA. 3-Deoxy-D-manno-octulosonyl-lipid IV(A) + CMP-3-deoxy-D-manno-octulosonate <=> KDO2-lipid IVA + CMP (R05074, EC 2.4.99.13). Catalysed by 3-deoxy-D-manno-octulosonic-acid transferase: HH213_06525.
(9) KDO2-lipid IVA => Lauroyl-KDO2-lipid IV(A). Dodecanoyl-[acyl-carrier protein] + KDO2-lipid IVA <=> Lauroyl-KDO2-lipid IV(A) + Acyl-carrier protein (R05146, EC 2.3.1.241). Catalysed by Kdo2-lipid IVA lauroyltransferase/acyltransferase: HH213_12550, HH213_12555.
(10) Lauroyl-KDO2-lipid IV(A) => KDO2-lipid A. Reaction R05075. No gene is listed for this step.

Further reactions:
- Lipid IVB => Deacyl-lipid IVB. Lipid IVB + H2O <=> Deacyl-lipid IVB + (R)-3-Hydroxymyristic acid (R12198, EC 3.1.1.-). Catalysed by lipid A 3-O-deacylase: HH213_09245.
- 2,3,2'3'-Tetrakis(3-hydroxytetradecanoyl)-D-glucosaminyl-1,6-beta-D-glucosamine 1,4'-bisphosphate => Deacyl-lipid IVA. 2,3,2'3'-Tetrakis(3-hydroxytetradecanoyl)-D-glucosaminyl-1,6-beta-D-glucosamine 1,4'-bisphosphate + H2O <=> Deacyl-lipid IVA + (R)-3-Hydroxymyristic acid (R12199, EC 3.1.1.-). Catalysed by lipid A 3-O-deacylase: HH213_09245.
- KDO2-lipid A => (S)-2-Hydroxymyristate-modified lipid A. KDO2-lipid A + 2-Oxoglutarate + Oxygen <=> (S)-2-Hydroxymyristate-modified lipid A + Succinate + CO2 (R12210, EC 1.14.11.-). Catalysed by beta-hydroxylase: lpxO (HH213_29185).
- Octadecanoyl-[acyl-carrier protein] + H. pylori KDO2-lipid IVA <=> Stearoyl-KDO2-lipid IVA + Acyl-carrier protein (R12193, EC 2.3.1.-). Catalysed by Kdo2-lipid IVA lauroyltransferase/acyltransferase: HH213_12550, HH213_12555.
- 3-Deoxy-D-manno-octulosonyl-lipid IV(A) + CMP-3-deoxy-D-manno-octulosonate <=> Di[3-deoxy-D-manno-octulosonyl]-lipid IV(A) + CMP (R06285, EC 2.4.99.13). Catalysed by 3-deoxy-D-manno-octulosonic-acid transferase: HH213_06525.

Other genes on the map:
- waaC (HH213_06530): lipopolysaccharide heptosyltransferase I [K02841; EC 2.4.99.23]
- waaF (HH213_05855): lipopolysaccharide heptosyltransferase II [K02843; EC 2.4.99.24]

The pathway described above: Lipopolysaccharide biosynthesis - Duganella dendranthematis
KEGG pathway dug00540
Class: Metabolism > Glycan biosynthesis and metabolism
